Organism: Petunia axillaris
Source: MapMan bin assignment (PLAZA 5.0)

Phospholipase A (2):
Peaxi162Scf00475g00422, Peaxi162Scf00423g00081

13-lipoxygenase (3):
Peaxi162Scf00038g02025 Peaxi162Scf00128g00941 Peaxi162Scf00895g00019

Allene oxidase synthase (6):
Peaxi162Scf00115g00115, Peaxi162Scf00684g00511, Peaxi162Scf00280g00065, Peaxi162Scf00016g01221, Peaxi162Scf00684g00578, Peaxi162Scf00016g01228

Allene oxidase cyclase (2):
Peaxi162Scf01327g00134, Peaxi162Scf01955g00005

Oxophytodienoate export protein (1):
Peaxi162Scf00952g00021

Oxophytodienoate reductase (1):
Peaxi162Scf00088g01322

OPC-8:CoA synthetase (2):
Peaxi162Scf00064g01121 Peaxi162Scf00064g01013

OPC-8:CoA oxidase (1):
Peaxi162Scf00214g00048

Acyl-CoA thioesterase (1):
Peaxi162Scf00020g00237

MapMan bin: Phytohormone action > jasmonic acid > biosynthesis
Identifier: 11.7.1
Parent bin: Phytohormone action > jasmonic acid
Child terms with annotated genes: Phytohormone action > jasmonic acid > biosynthesis > phospholipase A (DAD1) (2); Phytohormone action > jasmonic acid > biosynthesis > 13-lipoxygenase (LOX) (3); Phytohormone action > jasmonic acid > biosynthesis > allene oxidase synthase (AOS) (6); Phytohormone action > jasmonic acid > biosynthesis > allene oxidase cyclase (AOC) (2); Phytohormone action > jasmonic acid > biosynthesis > oxophytodienoate export protein (JASSY) (1); Phytohormone action > jasmonic acid > biosynthesis > oxophytodienoate reductase (OPR3) (1); Phytohormone action > jasmonic acid > biosynthesis > OPC-8:CoA synthetase (ACS) (2); Phytohormone action > jasmonic acid > biosynthesis > OPC-8:CoA oxidase (ACX1) (1); Phytohormone action > jasmonic acid > biosynthesis > acyl-CoA thioesterase (ACH) (1)
